UDP-N-acetyl-alpha-D-glucosamine biosynthesis in Saccharothrix syringae

Class: Nucleotide-sugar biosynthesis. Proteins placed by automatic annotation (unreviewed entries).

Sub-pathway: UDP-N-acetyl-alpha-D-glucosamine from N-acetyl-alpha-D-glucosamine 1-phosphate
Step 1 of 1: UDP-N-acetylglucosamine diphosphorylase (EC 2.7.7.23); glucosamine-1-phosphate N-acetyltransferase (EC 2.3.1.157). Genes: glmU (EKG83_03465, A0A5Q0GTG0)
  N-acetyl-alpha-D-glucosamine 1-phosphate + UTP + H(+) = UDP-N-acetyl-alpha-D-glucosamine + diphosphate [RHEA:13509]
  alpha-D-glucosamine 1-phosphate + acetyl-CoA = N-acetyl-alpha-D-glucosamine 1-phosphate + CoA + H(+) [RHEA:13725]
